inositol diphosphates biosynthesis

Organism: Capsella grandiflora
Source: CgrandifloraCyc enzyme list, placed on PMN pathways by enzyme name (computationally predicted pathway/genome database)

Reactions in order:
1. ATP + D-myo-inositol 1,3,4,5,6-pentakisphosphate => ADP + phytate + H+ (EC 2.7.1.158; RXN-7163)
   enzyme: inositol-1,3,4,5,6-pentakisphosphate 2-kinase, encoded by Cagra.0503s0011, Cagra.1707s0010, Cagra.0550s0002
2. ATP + phytate => ADP + 1D-myoinositol 5-diphosphate 1,2,3,4,6-pentakisphosphate (EC 2.7.4.21; 2.7.1.152-RXN)
   enzyme: inositol hexakisphosphate kinase, encoded by Cagra.1390s0029, Cagra.2925s0047, Cagra.1036s0050, Cagra.4553s0032
3. 1D-myoinositol 5-diphosphate 1,2,3,4,6-pentakisphosphate + ATP => 3,5-bisdiphosphoinositol-1D-myo-inositol 2,3,4,6-tetrakisphosphate + ADP (EC 2.7.4.24; RXN-10979)
   no enzyme is linked to this step in the database
4. ATP + phytate => ADP + 1D-myo-inositol 1-diphosphate 2,3,4,5,6-pentakisphosphate (EC 2.7.4.24; RXN-10972)
   enzyme: inositol hexakisphosphate 1-kinase, encoded by Cagra.1390s0029, Cagra.1036s0050
   follows step 1
5. 1D-myo-inositol 1-diphosphate 2,3,4,5,6-pentakisphosphate + ATP => 1D-myo-inositol 1,5-bis(diphosphate) 2,3,4,6-tetrakisphosphate + ADP (EC 2.7.4.21, 2.7.4.24; RXN-10974)
   enzyme: 1-diphosphoinositol pentakisphosphate 5-kinase, encoded by Cagra.1390s0029, Cagra.2925s0047, Cagra.1036s0050, Cagra.4553s0032
6. ATP + phytate + H+ => ADP + 1D-myo-inositol 3-diphosphate 1,2,4,5,6-pentakisphosphate (EC 2.7.4; RXN-10971)
   no enzyme is linked to this step in the database
   follows step 1
7. 1D-myo-inositol 3-diphosphate 1,2,4,5,6-pentakisphosphate + ATP => 3,5-bisdiphosphoinositol-1D-myo-inositol 2,3,4,6-tetrakisphosphate + ADP + H+ (EC 2.7.4.24; RXN-10973)
   no enzyme is linked to this step in the database
8. 1D-myoinositol 5-diphosphate 1,2,3,4,6-pentakisphosphate + ATP => 1D-myo-inositol 1,5-bis(diphosphate) 2,3,4,6-tetrakisphosphate + ADP (EC 2.7.4.24; 2.7.4.24-RXN)
   enzyme: 5-diphosphoinositol-pentakisphosphate 1-kinase, encoded by Cagra.1390s0029, Cagra.1036s0050
   follows step 2
9. ATP + D-myo-inositol 1,3,4,5,6-pentakisphosphate => a diphospho-1D-myo-inositol tetrakisphosphate + ADP (EC 2.7.1; RXN-4941)
   no enzyme is linked to this step in the database

Genes (7): Cagra.0503s0011, Cagra.1707s0010, Cagra.0550s0002, Cagra.1390s0029, Cagra.2925s0047, Cagra.1036s0050, Cagra.4553s0032

Identifier: PWY-6369
Synonyms: diphosphorylated inositol polyphosphates biosynthesis; inositol pyrophosphates biosynthesis
Pathway class: Cyclitol Biosynthesis
Evidence in the reference record: computational

Summary (from the reference record of this pathway):
In the early 1990s, two groups working independently discovered a novel subgroup of the inositol phosphate signaling family in which diphosphate groups are added to D-myo-inositol 1,3,4,5,6-pentakisphosphate and 1D-myo-inositol 1,2,3,4,5,6-hexakisphosphate [PMID 8440693, 8382679], forming compounds that are now known as "inositol pyrophosphates" or "diphosphoinositol polyphosphates" [PMID 16429326]. These molecules have been reported to be involved in the regulation of vesicle trafficking [PMID 12391334], transcription [PMID 12828642], chemotaxis [PMID 13678580], telomere maintenance [PMID 15561716, 15665079], apoptosis [PMID 15533939, 11337497], and DNA repair [PMID 11851397], and to mediate environmental stress responses [PMID 11956213, 15316027, 15342793, 15936174].

The concentration of the molecules appear to be tightly regulated with an extremely rapid turnover [PMID 19326391]. By inhibiting the enzymes that remove the pyrophosphate groups (encoded by NUDT3, NUDT4, NUDT10 and NUDT11) it was possible to calculate that their cellular pools were normally turning over at least 10 times every 40 min [PMID 8343137].

The pathway that leads to the biosynthesis of inositol pyrophosphates has been illucidated. Two main classes of enzymes are involved in yeast and mammals: 5-kinases (encoded in mammals by IP6K1, IP6K2 and IP6K3, and in yeast by KcsI) [PMID 10574768, 11502751] and 1/3 kinases (encoded in mammals by PPIP5K1 and PPIP5K2 and in yeast by Vip1) [PMID 17412958, 18981179].

All of these enzymes can phosphorylate 1D-myo-inositol 1,2,3,4,5,6-hexakisphosphate, generating either 1D-myoinositol 5-diphosphate 1,2,3,4,6-pentakisphosphate (in the case of IP6K) or a mixture of 1D-myo-inositol 1-diphosphate 2,3,4,5,6-pentakisphosphate and 1D-myo-inositol 3-diphosphate 1,2,4,5,6-pentakisphosphate (in the case of PPIP5K). These compounds, which contain a single pyrophosphate, are also known simply as InsP7. In addition, each enzyme class can continue to phosphorylate the product of the other enzyme class, resulting in a mixture of 1D-myo-inositol 1,5-bis(diphosphate) 2,3,4,6-tetrakisphosphate and 3,5-bisdiphosphoinositol-1D-myo-inositol 2,3,4,6-tetrakisphosphate, also known as InsP8 [PMID 18981179].

Another inositol pyrophosphate that is found in cells is a diphospho-1D-myo-inositol tetrakisphosphate, whose exact stereomeric structure has not been defined yet. This compound is synthesized from D-myo-inositol 1,3,4,5,6-pentakisphosphate by the three IP6K [PMID 10827188], as well as the inositol 1,3,4,6-tetrakisphosphate 5-kinase (IPMK) [PMID 11226235].
